Organism: Ananas comosus
Source: MapMan bin assignment (PLAZA 5.0)

Genes assigned to this bin (1):
- LOC109711468 (histone acetyltransferase GCN5)

MapMan bin: RNA biosynthesis > RNA polymerase II-dependent transcription > transcription co-activation > SAGA complex > HAT histone acetyltransferase module > component GCN5/ADA4
Identifier: 15.3.4.3.1.1
Parent bin: RNA biosynthesis > RNA polymerase II-dependent transcription > transcription co-activation > SAGA complex > HAT histone acetyltransferase module
